Pathway: Styrene degradation - Shewanella aestuarii
KEGG pathway saes00643
Organism: Shewanella aestuarii (Prokaryotes > Bacteria > other Gammaproteobacteria > Shewanella)
Derived from the reference map by orthology, which does not show that the pathway is active here.
Class: Metabolism > Xenobiotics biodegradation and metabolism

## Reactions
- 4-Maleylacetoacetate <=> 4-Fumarylacetoacetate (R03181, EC 5.2.1.2). Catalysed by maleylacetoacetate isomerase: maiA (HBH39_10620).
- 4-Fumarylacetoacetate => Fumarate + Acetoacetate. Acetoacetate + Fumarate <=> 4-Fumarylacetoacetate + H2O (R01364, EC 3.7.1.2). Catalysed by fumarylacetoacetate (FAA) hydrolase: HBH39_10625.
